7-cyano-7-deazaguanine biosynthesis in Nitratireductor indicus C115

Class: Purine metabolism. Proteins placed by automatic annotation (unreviewed entries).

Member: 6-carboxytetrahydropterin synthase (EC 4.1.2.50). Genes: NA8A_01475 (K2PB43), NA8A_21027 (K2PGY8)
  7,8-dihydroneopterin 3'-triphosphate + H2O = 6-carboxy-5,6,7,8-tetrahydropterin + triphosphate + acetaldehyde + 2 H(+) [RHEA:27966]
Member: 7-carboxy-7-deazaguanine synthase (EC 4.3.99.3). Genes: queE (NA8A_01470, K2NYP5)
  6-carboxy-5,6,7,8-tetrahydropterin + H(+) = 7-carboxy-7-carbaguanine + NH4(+) [RHEA:27974]
Member: 7-cyano-7-deazaguanine synthase (EC 6.3.4.20). Genes: queC (NA8A_01480, K2PTC7)
  7-carboxy-7-carbaguanine + NH4(+) + 2 ATP = 7-cyano-7-carbaguanine + 2 AMP + 2 diphosphate + 2 H(+) [RHEA:27982]
